MapMan bin: Protein homeostasis > protein quality control > smallHsp holdase chaperone activities > class-ER protein
Species: Arabidopsis thaliana
Database: MapMan bin assignment (PLAZA 5.0)
Identifier: 19.1.8.12
Parent bin: Protein homeostasis > protein quality control > smallHsp holdase chaperone activities

Genes assigned to this bin (1):
- ATHSP22.0 (HSP20-like chaperones superfamily protein)
